Prephenate biosynthesis in Sulfurimonas marina

Class: Metabolic intermediate biosynthesis. Proteins placed by automatic annotation (unreviewed entries).

Sub-pathway: prephenate from chorismate
Step 1 of 1: chorismate mutase (EC 5.4.99.5); prephenate dehydratase (EC 4.2.1.51). Genes: pheA (FJR03_02445, A0A7M1ATC4)
  chorismate = prephenate [RHEA:13897]
  prephenate + H(+) = 3-phenylpyruvate + CO2 + H2O [RHEA:21648]
